# External stimuli response > pathogen > defense mechanisms > systemic acquired resistance (SAR) > pipecolic acid metabolism

Organism: Dioscorea dumetorum
Source: MapMan bin assignment (PLAZA 5.0)

External stimuli response > pathogen > defense mechanisms > systemic acquired resistance (SAR) > pipecolic acid metabolism > cyclodeaminase (SARD4) (1):
DDU469G0169

External stimuli response > pathogen > defense mechanisms > systemic acquired resistance (SAR) > pipecolic acid metabolism > pipecolate N-hydroxylase (FMO1) (1):
DDU049G0345

External stimuli response > pathogen > defense mechanisms > systemic acquired resistance (SAR) > pipecolic acid metabolism > pipecolate oxidase (SOX) (1):
- DDU500G0173

Identifier: 26.9.3.1.5
Parent bin: External stimuli response > pathogen > defense mechanisms > systemic acquired resistance (SAR)
Child terms with annotated genes: External stimuli response > pathogen > defense mechanisms > systemic acquired resistance (SAR) > pipecolic acid metabolism > cyclodeaminase (SARD4) (1); External stimuli response > pathogen > defense mechanisms > systemic acquired resistance (SAR) > pipecolic acid metabolism > pipecolate N-hydroxylase (FMO1) (1); External stimuli response > pathogen > defense mechanisms > systemic acquired resistance (SAR) > pipecolic acid metabolism > pipecolate oxidase (SOX) (1)
